Organism: Amazona guildingii. Proteins placed by automatic annotation (unreviewed entries).

Sub-pathway: N-acetyl-alpha-D-glucosamine 1-phosphate from alpha-D-glucosamine 6-phosphate (route I)
Step 1 of 2: glucosamine-phosphate N-acetyltransferase (EC 2.3.1.4). Genes: Gnpnat1 (AMAGUI_R12624, A0A7L0MJU0)
  D-glucosamine 6-phosphate + acetyl-CoA = N-acetyl-D-glucosamine 6-phosphate + CoA + H(+) [RHEA:10292]
Step 2 of 2: phosphoacetylglucosamine mutase (EC 5.4.2.3). Genes: Pgm3 (AMAGUI_R11426, A0A7L0M314)
  N-acetyl-alpha-D-glucosamine 1-phosphate = N-acetyl-D-glucosamine 6-phosphate [RHEA:23804]

Sub-pathway: alpha-D-glucosamine 6-phosphate from D-fructose 6-phosphate
Step 1 of 1: glutamine--fructose-6-phosphate transaminase (isomerizing) (EC 2.6.1.16). Genes: Gfpt1 (AMAGUI_R03155, A0A7L0LR96), Gfpt2 (AMAGUI_R03410, A0A7L0M7U4)
  D-fructose 6-phosphate + L-glutamine = D-glucosamine 6-phosphate + L-glutamate [RHEA:13237]

Pathway: UDP-N-acetyl-alpha-D-glucosamine biosynthesis (nucleotide-sugar biosynthesis) in Amazona guildingii.
